Alginate biosynthesis in Pseudomonas lini

Class: Glycan biosynthesis. Proteins placed by automatic annotation (unreviewed entries).

Member: GDP-mannose 6-dehydrogenase (EC 1.1.1.132). Genes: SAMN04490191_0030 (A0A0J6H6K2)
  GDP-alpha-D-mannose + 2 NAD(+) + H2O = GDP-alpha-D-mannuronate + 2 NADH + 3 H(+) [RHEA:21728]
Member: mannuronan 5-epimerase (EC 5.1.3.37). Genes: SAMN04490191_0035 (A0A0J6H624)
  [(1->4)-beta-D-mannuronosyl](n) = [alginate](n) [RHEA:45572]
Other members. Genes: SAMN04490191_0038 (A0A0J6GZ09), SAMN04490191_0040 (A0A0J6H630), SAMN04490191_0036 (A0A0J6H6K7), SAMN04490191_3871 (A0A0J6HE23), SAMN04490191_0039 (A0A0J6K1M8), SAMN04490191_3872 (A0A0J6KGF3), SAMN04490191_3870 (A0A1H1ZA38)
